Pathway: Phenylalanine, tyrosine and tryptophan biosynthesis - Thermodesulfovibrio yellowstonii
KEGG pathway tye00400
Organism: Thermodesulfovibrio yellowstonii (Prokaryotes > Bacteria > Nitrospirota > Thermodesulfovibrio)
Genes are placed on KEGG's reference pathway by orthology. The organism may not use every step.
Class: Metabolism > Amino acid metabolism

## Shikimate pathway, phosphoenolpyruvate + erythrose-4P => chorismate (module M00022, complete in this genome)
1. Phosphoenolpyruvate + D-Erythrose 4-phosphate => 2-Dehydro-3-deoxy-D-arabino-heptonate 7-phosphate. Phosphoenolpyruvate + D-Erythrose 4-phosphate + H2O <=> 2-Dehydro-3-deoxy-D-arabino-heptonate 7-phosphate + Orthophosphate (R01826, EC 2.5.1.54). Catalysed by 3-deoxy-7-phosphoheptulonate synthase: aroF1 (THEYE_A1537), aroF2 (THEYE_A1765).
2. 2-Dehydro-3-deoxy-D-arabino-heptonate 7-phosphate => 3-Dehydroquinate. 2-Dehydro-3-deoxy-D-arabino-heptonate 7-phosphate <=> 3-Dehydroquinate + Orthophosphate (R03083, EC 4.2.3.4). Catalysed by 3-dehydroquinate synthase: aroB (THEYE_A0155).
3. 3-Dehydroquinate <=> 3-Dehydroshikimate. 3-Dehydroquinate <=> 3-Dehydroshikimate + H2O (R03084, EC 4.2.1.10). Catalysed by 3-dehydroquinate dehydratase I: aroD (THEYE_A1779).
4. 3-Dehydroshikimate <=> Shikimate. Shikimate + NADP+ <=> 3-Dehydroshikimate + NADPH + H+ (R02413, EC 1.1.1.25). Catalysed by shikimate dehydrogenase: aroE (THEYE_A0423).
5. Shikimate => Shikimate 3-phosphate. ATP + Shikimate <=> ADP + Shikimate 3-phosphate (R02412, EC 2.7.1.71). Catalysed by shikimate kinase: aroK (THEYE_A0154).
6. Shikimate 3-phosphate <=> 5-O-(1-Carboxyvinyl)-3-phosphoshikimate. Phosphoenolpyruvate + Shikimate 3-phosphate <=> Orthophosphate + 5-O-(1-Carboxyvinyl)-3-phosphoshikimate (R03460, EC 2.5.1.19). Catalysed by 3-phosphoshikimate 1-carboxyvinyltransferase: aroA (THEYE_A1767).
7. 5-O-(1-Carboxyvinyl)-3-phosphoshikimate => Chorismate. 5-O-(1-Carboxyvinyl)-3-phosphoshikimate <=> Chorismate + Orthophosphate (R01714, EC 4.2.3.5). Catalysed by chorismate synthase: aroC (THEYE_A0624).

## Tryptophan biosynthesis, chorismate => tryptophan (module M00023, complete in this genome)
1. Chorismate => Anthranilate. Chorismate + Ammonia <=> Anthranilate + Pyruvate + H2O (R00985, EC 4.1.3.27). Catalysed by anthranilate synthase component I: trpE (THEYE_A0506); anthranilate synthase component II: THEYE_A0507. Alternatively: Chorismate + L-Glutamine <=> Anthranilate + Pyruvate + L-Glutamate (R00986, EC 4.1.3.27). Catalysed by anthranilate synthase component I: trpE; anthranilate synthase component II: THEYE_A0507.
2. Anthranilate <=> N-(5-Phospho-D-ribosyl)anthranilate. N-(5-Phospho-D-ribosyl)anthranilate + Diphosphate <=> Anthranilate + 5-Phospho-alpha-D-ribose 1-diphosphate (R01073, EC 2.4.2.18). Catalysed by anthranilate phosphoribosyltransferase: trpD (THEYE_A0508).
3. N-(5-Phospho-D-ribosyl)anthranilate <=> 1-(2-Carboxyphenylamino)-1-deoxy-D-ribulose 5-phosphate (R03509, EC 5.3.1.24). Catalysed by phosphoribosylanthranilate isomerase: trpF (THEYE_A0943).
4. 1-(2-Carboxyphenylamino)-1-deoxy-D-ribulose 5-phosphate <=> Indoleglycerol phosphate. 1-(2-Carboxyphenylamino)-1-deoxy-D-ribulose 5-phosphate <=> Indoleglycerol phosphate + CO2 + H2O (R03508, EC 4.1.1.48). Catalysed by indole-3-glycerol phosphate synthase: trpC (THEYE_A0021).
5. Indoleglycerol phosphate <=> L-Tryptophan. L-Serine + Indoleglycerol phosphate <=> L-Tryptophan + D-Glyceraldehyde 3-phosphate + H2O (R02722, EC 4.2.1.20). Catalysed by tryptophan synthase alpha chain: trpA (THEYE_A0560); tryptophan synthase beta chain: trpB (THEYE_A0561); tryptophan synthase beta chain: THEYE_A0084.

## Tyrosine biosynthesis, chorismate => HPP => tyrosine (module M00025, partly present)
1. Chorismate <=> Prephenate (R01715, EC 5.4.99.5). Catalysed by chorismate mutase / prephenate dehydratase: THEYE_A1763.
2. Prephenate <=> 3-(4-Hydroxyphenyl)pyruvate. Prephenate + NAD+ <=> 3-(4-Hydroxyphenyl)pyruvate + CO2 + NADH + H+ (R01728, EC 1.3.1.12). Catalysed by prephenate dehydrogenase: THEYE_A1766.
3. 3-(4-Hydroxyphenyl)pyruvate <=> L-Tyrosine. L-Tyrosine + 2-Oxoglutarate <=> 3-(4-Hydroxyphenyl)pyruvate + L-Glutamate (R00734, EC 2.6.1.1, 2.6.1.9). Catalysed by aspartate aminotransferase: THEYE_A0342; histidinol-phosphate aminotransferase: hisC1 (THEYE_A0971), hisC2 (THEYE_A1764).

## Further reactions
* Prephenate => Phenylpyruvate. Prephenate <=> Phenylpyruvate + H2O + CO2 (R01373, EC 4.2.1.51). Catalysed by chorismate mutase / prephenate dehydratase: THEYE_A1763.
* Phenylpyruvate <=> L-Phenylalanine. L-Phenylalanine + 2-Oxoglutarate <=> Phenylpyruvate + L-Glutamate (R00694, EC 2.6.1.1, 2.6.1.9). Catalysed by aspartate aminotransferase: THEYE_A0342; histidinol-phosphate aminotransferase: hisC1, hisC2.
* L-Arogenate => L-Phenylalanine. L-Arogenate <=> L-Phenylalanine + H2O + CO2 (R00691, EC 4.2.1.51). Catalysed by chorismate mutase / prephenate dehydratase: THEYE_A1763.
* Indoleglycerol phosphate <=> Indole. Indoleglycerol phosphate <=> Indole + D-Glyceraldehyde 3-phosphate (R02340, EC 4.2.1.20). Catalysed by tryptophan synthase alpha chain: trpA; tryptophan synthase beta chain: trpB; tryptophan synthase beta chain: THEYE_A0084.
* Indole => L-Tryptophan. L-Serine + Indole <=> L-Tryptophan + H2O (R00674, EC 4.2.1.20). Catalysed by tryptophan synthase alpha chain: trpA; tryptophan synthase beta chain: trpB; tryptophan synthase beta chain: THEYE_A0084.

## Modules complete in this genome
* Shikimate pathway, phosphoenolpyruvate + erythrose-4P => chorismate (M00022)
* Tryptophan biosynthesis, chorismate => tryptophan (M00023)
